# GSMUA_Achr8G07460_001 targets (part 1 of 11)

Organism: Musa acuminata
Source: PlantRegMap
Method: promoter scan with the factor's binding motif, no further support

Genes with the motif in their promoter (13129):
GSMUA_Achr10G00050_001, GSMUA_Achr10G00070_001, GSMUA_Achr10G00120_001, GSMUA_Achr10G00130_001, GSMUA_Achr10G00170_001, GSMUA_Achr10G00180_001, GSMUA_Achr10G00200_001, GSMUA_Achr10G00260_001, GSMUA_Achr10G00330_001, GSMUA_Achr10G00332_001, GSMUA_Achr10G00350_001, GSMUA_Achr10G00360_001, GSMUA_Achr10G00410_001, GSMUA_Achr10G00460_001, GSMUA_Achr10G00470_001, GSMUA_Achr10G00510_001, GSMUA_Achr10G00570_001, GSMUA_Achr10G00600_001, GSMUA_Achr10G00610_001, GSMUA_Achr10G00640_001, GSMUA_Achr10G00650_001, GSMUA_Achr10G00660_001, GSMUA_Achr10G00670_001, GSMUA_Achr10G00690_001, GSMUA_Achr10G00700_001,
GSMUA_Achr10G00730_001, GSMUA_Achr10G00740_001, GSMUA_Achr10G00750_001, GSMUA_Achr10G00760_001, GSMUA_Achr10G00780_001, GSMUA_Achr10G00790_001, GSMUA_Achr10G00810_001, GSMUA_Achr10G00840_001, GSMUA_Achr10G00890_001, GSMUA_Achr10G00910_001, GSMUA_Achr10G00930_001, GSMUA_Achr10G00950_001, GSMUA_Achr10G00960_001, GSMUA_Achr10G00980_001, GSMUA_Achr10G01000_001, GSMUA_Achr10G01010_001, GSMUA_Achr10G01020_001, GSMUA_Achr10G01040_001, GSMUA_Achr10G01060_001, GSMUA_Achr10G01070_001, GSMUA_Achr10G01080_001, GSMUA_Achr10G01090_001, GSMUA_Achr10G01100_001, GSMUA_Achr10G01110_001, GSMUA_Achr10G01150_001,
GSMUA_Achr10G01300_001, GSMUA_Achr10G01390_001, GSMUA_Achr10G01400_001, GSMUA_Achr10G01460_001, GSMUA_Achr10G01470_001, GSMUA_Achr10G01480_001, GSMUA_Achr10G01500_001, GSMUA_Achr10G01520_001, GSMUA_Achr10G01530_001, GSMUA_Achr10G01580_001, GSMUA_Achr10G01660_001, GSMUA_Achr10G01670_001, GSMUA_Achr10G01680_001, GSMUA_Achr10G01700_001, GSMUA_Achr10G01740_001, GSMUA_Achr10G01810_001, GSMUA_Achr10G01820_001, GSMUA_Achr10G01840_001, GSMUA_Achr10G01920_001, GSMUA_Achr10G01930_001, GSMUA_Achr10G01980_001, GSMUA_Achr10G01990_001, GSMUA_Achr10G02240_001, GSMUA_Achr10G02270_001, GSMUA_Achr10G02290_001,
GSMUA_Achr10G02310_001, GSMUA_Achr10G02320_001, GSMUA_Achr10G02400_001, GSMUA_Achr10G02420_001, GSMUA_Achr10G02430_001, GSMUA_Achr10G02440_001, GSMUA_Achr10G02460_001, GSMUA_Achr10G02490_001, GSMUA_Achr10G02500_001, GSMUA_Achr10G02520_001, GSMUA_Achr10G02540_001, GSMUA_Achr10G02550_001, GSMUA_Achr10G02560_001, GSMUA_Achr10G02640_001, GSMUA_Achr10G02660_001, GSMUA_Achr10G02670_001, GSMUA_Achr10G02680_001, GSMUA_Achr10G02710_001, GSMUA_Achr10G02760_001, GSMUA_Achr10G02770_001, GSMUA_Achr10G02780_001, GSMUA_Achr10G02810_001, GSMUA_Achr10G02830_001, GSMUA_Achr10G02880_001, GSMUA_Achr10G02890_001,
GSMUA_Achr10G02900_001, GSMUA_Achr10G02930_001, GSMUA_Achr10G03000_001, GSMUA_Achr10G03010_001, GSMUA_Achr10G03020_001, GSMUA_Achr10G03030_001, GSMUA_Achr10G03070_001, GSMUA_Achr10G03090_001, GSMUA_Achr10G03180_001, GSMUA_Achr10G03210_001, GSMUA_Achr10G03220_001, GSMUA_Achr10G03240_001, GSMUA_Achr10G03290_001, GSMUA_Achr10G03310_001, GSMUA_Achr10G03320_001, GSMUA_Achr10G03350_001, GSMUA_Achr10G03410_001, GSMUA_Achr10G03450_001, GSMUA_Achr10G03520_001, GSMUA_Achr10G03560_001, GSMUA_Achr10G03600_001, GSMUA_Achr10G03610_001, GSMUA_Achr10G03630_001, GSMUA_Achr10G03660_001, GSMUA_Achr10G03680_001,
GSMUA_Achr10G03690_001, GSMUA_Achr10G03700_001, GSMUA_Achr10G03780_001, GSMUA_Achr10G03840_001, GSMUA_Achr10G03890_001, GSMUA_Achr10G03910_001, GSMUA_Achr10G03920_001, GSMUA_Achr10G03930_001, GSMUA_Achr10G03960_001, GSMUA_Achr10G04010_001, GSMUA_Achr10G04020_001, GSMUA_Achr10G04050_001, GSMUA_Achr10G04100_001, GSMUA_Achr10G04220_001, GSMUA_Achr10G04250_001, GSMUA_Achr10G04260_001, GSMUA_Achr10G04300_001, GSMUA_Achr10G04320_001, GSMUA_Achr10G04330_001, GSMUA_Achr10G04360_001, GSMUA_Achr10G04370_001, GSMUA_Achr10G04390_001, GSMUA_Achr10G04440_001, GSMUA_Achr10G04510_001, GSMUA_Achr10G04520_001,
GSMUA_Achr10G04540_001, GSMUA_Achr10G04600_001, GSMUA_Achr10G04670_001, GSMUA_Achr10G04690_001, GSMUA_Achr10G04710_001, GSMUA_Achr10G04770_001, GSMUA_Achr10G04790_001, GSMUA_Achr10G04800_001, GSMUA_Achr10G04810_001, GSMUA_Achr10G04820_001, GSMUA_Achr10G04850_001, GSMUA_Achr10G04860_001, GSMUA_Achr10G04900_001, GSMUA_Achr10G04920_001, GSMUA_Achr10G04930_001, GSMUA_Achr10G04980_001, GSMUA_Achr10G05020_001, GSMUA_Achr10G05050_001, GSMUA_Achr10G05060_001, GSMUA_Achr10G05180_001, GSMUA_Achr10G05230_001, GSMUA_Achr10G05240_001, GSMUA_Achr10G05330_001, GSMUA_Achr10G05340_001, GSMUA_Achr10G05370_001,
GSMUA_Achr10G05450_001, GSMUA_Achr10G05490_001, GSMUA_Achr10G05512_001, GSMUA_Achr10G05513_001, GSMUA_Achr10G05530_001, GSMUA_Achr10G05580_001, GSMUA_Achr10G05630_001, GSMUA_Achr10G05650_001, GSMUA_Achr10G05670_001, GSMUA_Achr10G05680_001, GSMUA_Achr10G05710_001, GSMUA_Achr10G05730_001, GSMUA_Achr10G05740_001, GSMUA_Achr10G05780_001, GSMUA_Achr10G05790_001, GSMUA_Achr10G05900_001, GSMUA_Achr10G05920_001, GSMUA_Achr10G05950_001, GSMUA_Achr10G05960_001, GSMUA_Achr10G05970_001, GSMUA_Achr10G05980_001, GSMUA_Achr10G06000_001, GSMUA_Achr10G06040_001, GSMUA_Achr10G06050_001, GSMUA_Achr10G06060_001,
GSMUA_Achr10G06090_001, GSMUA_Achr10G06100_001, GSMUA_Achr10G06120_001, GSMUA_Achr10G06140_001, GSMUA_Achr10G06150_001, GSMUA_Achr10G06200_001, GSMUA_Achr10G06220_001, GSMUA_Achr10G06230_001, GSMUA_Achr10G06250_001, GSMUA_Achr10G06270_001, GSMUA_Achr10G06300_001, GSMUA_Achr10G06310_001, GSMUA_Achr10G06360_001, GSMUA_Achr10G06370_001, GSMUA_Achr10G06430_001, GSMUA_Achr10G06450_001, GSMUA_Achr10G06470_001, GSMUA_Achr10G06490_001, GSMUA_Achr10G06510_001, GSMUA_Achr10G06540_001, GSMUA_Achr10G06550_001, GSMUA_Achr10G06560_001, GSMUA_Achr10G06570_001, GSMUA_Achr10G06600_001, GSMUA_Achr10G06620_001,
GSMUA_Achr10G06630_001, GSMUA_Achr10G06650_001, GSMUA_Achr10G06660_001, GSMUA_Achr10G06670_001, GSMUA_Achr10G06700_001, GSMUA_Achr10G06720_001, GSMUA_Achr10G06730_001, GSMUA_Achr10G06740_001, GSMUA_Achr10G06750_001, GSMUA_Achr10G06760_001, GSMUA_Achr10G06770_001, GSMUA_Achr10G06780_001, GSMUA_Achr10G06810_001, GSMUA_Achr10G06830_001, GSMUA_Achr10G06900_001, GSMUA_Achr10G06910_001, GSMUA_Achr10G06920_001, GSMUA_Achr10G06960_001, GSMUA_Achr10G06990_001, GSMUA_Achr10G07060_001, GSMUA_Achr10G07065_001, GSMUA_Achr10G07160_001, GSMUA_Achr10G07200_001, GSMUA_Achr10G07210_001, GSMUA_Achr10G07220_001,
GSMUA_Achr10G07300_001, GSMUA_Achr10G07320_001, GSMUA_Achr10G07330_001, GSMUA_Achr10G07340_001, GSMUA_Achr10G07350_001, GSMUA_Achr10G07410_001, GSMUA_Achr10G07440_001, GSMUA_Achr10G07450_001, GSMUA_Achr10G07460_001, GSMUA_Achr10G07470_001, GSMUA_Achr10G07490_001, GSMUA_Achr10G07520_001, GSMUA_Achr10G07570_001, GSMUA_Achr10G07610_001, GSMUA_Achr10G07630_001, GSMUA_Achr10G07670_001, GSMUA_Achr10G07680_001, GSMUA_Achr10G07690_001, GSMUA_Achr10G07710_001, GSMUA_Achr10G07740_001, GSMUA_Achr10G07760_001, GSMUA_Achr10G07770_001, GSMUA_Achr10G07830_001, GSMUA_Achr10G07850_001, GSMUA_Achr10G07870_001,
GSMUA_Achr10G07920_001, GSMUA_Achr10G07960_001, GSMUA_Achr10G08020_001, GSMUA_Achr10G08030_001, GSMUA_Achr10G08100_001, GSMUA_Achr10G08140_001, GSMUA_Achr10G08160_001, GSMUA_Achr10G08190_001, GSMUA_Achr10G08230_001, GSMUA_Achr10G08270_001, GSMUA_Achr10G08280_001, GSMUA_Achr10G08310_001, GSMUA_Achr10G08320_001, GSMUA_Achr10G08330_001, GSMUA_Achr10G08340_001, GSMUA_Achr10G08380_001, GSMUA_Achr10G08400_001, GSMUA_Achr10G08420_001, GSMUA_Achr10G08440_001, GSMUA_Achr10G08470_001, GSMUA_Achr10G08480_001, GSMUA_Achr10G08490_001, GSMUA_Achr10G08530_001, GSMUA_Achr10G08540_001, GSMUA_Achr10G08560_001,
GSMUA_Achr10G08570_001, GSMUA_Achr10G08580_001, GSMUA_Achr10G08590_001, GSMUA_Achr10G08620_001, GSMUA_Achr10G08650_001, GSMUA_Achr10G08670_001, GSMUA_Achr10G08720_001, GSMUA_Achr10G08730_001, GSMUA_Achr10G08790_001, GSMUA_Achr10G08840_001, GSMUA_Achr10G08880_001, GSMUA_Achr10G08920_001, GSMUA_Achr10G08950_001, GSMUA_Achr10G08960_001, GSMUA_Achr10G08970_001, GSMUA_Achr10G08980_001, GSMUA_Achr10G08990_001, GSMUA_Achr10G09000_001, GSMUA_Achr10G09060_001, GSMUA_Achr10G09080_001, GSMUA_Achr10G09120_001, GSMUA_Achr10G09140_001, GSMUA_Achr10G09150_001, GSMUA_Achr10G09170_001, GSMUA_Achr10G09190_001,
GSMUA_Achr10G09270_001, GSMUA_Achr10G09290_001, GSMUA_Achr10G09300_001, GSMUA_Achr10G09400_001, GSMUA_Achr10G09420_001, GSMUA_Achr10G09440_001, GSMUA_Achr10G09450_001, GSMUA_Achr10G09460_001, GSMUA_Achr10G09500_001, GSMUA_Achr10G09520_001, GSMUA_Achr10G09570_001, GSMUA_Achr10G09580_001, GSMUA_Achr10G09610_001, GSMUA_Achr10G09620_001, GSMUA_Achr10G09670_001, GSMUA_Achr10G09690_001, GSMUA_Achr10G09700_001, GSMUA_Achr10G09730_001, GSMUA_Achr10G09740_001, GSMUA_Achr10G09750_001, GSMUA_Achr10G09860_001, GSMUA_Achr10G09870_001, GSMUA_Achr10G09920_001, GSMUA_Achr10G09930_001, GSMUA_Achr10G09950_001,
GSMUA_Achr10G09990_001, GSMUA_Achr10G10030_001, GSMUA_Achr10G10060_001, GSMUA_Achr10G10070_001, GSMUA_Achr10G10090_001, GSMUA_Achr10G10120_001, GSMUA_Achr10G10130_001, GSMUA_Achr10G10160_001, GSMUA_Achr10G10180_001, GSMUA_Achr10G10200_001, GSMUA_Achr10G10300_001, GSMUA_Achr10G10410_001, GSMUA_Achr10G10420_001, GSMUA_Achr10G10440_001, GSMUA_Achr10G10490_001, GSMUA_Achr10G10540_001, GSMUA_Achr10G10560_001, GSMUA_Achr10G10562_001, GSMUA_Achr10G10590_001, GSMUA_Achr10G10610_001, GSMUA_Achr10G10632_001, GSMUA_Achr10G10720_001, GSMUA_Achr10G10770_001, GSMUA_Achr10G10830_001, GSMUA_Achr10G10870_001,
GSMUA_Achr10G10910_001, GSMUA_Achr10G10940_001, GSMUA_Achr10G11020_001, GSMUA_Achr10G11030_001, GSMUA_Achr10G11050_001, GSMUA_Achr10G11060_001, GSMUA_Achr10G11080_001, GSMUA_Achr10G11130_001, GSMUA_Achr10G11140_001, GSMUA_Achr10G11170_001, GSMUA_Achr10G11180_001, GSMUA_Achr10G11190_001, GSMUA_Achr10G11250_001, GSMUA_Achr10G11270_001, GSMUA_Achr10G11290_001, GSMUA_Achr10G11370_001, GSMUA_Achr10G11410_001, GSMUA_Achr10G11430_001, GSMUA_Achr10G11480_001, GSMUA_Achr10G11500_001, GSMUA_Achr10G11510_001, GSMUA_Achr10G11520_001, GSMUA_Achr10G11550_001, GSMUA_Achr10G11560_001, GSMUA_Achr10G11570_001,
GSMUA_Achr10G11580_001, GSMUA_Achr10G11650_001, GSMUA_Achr10G11720_001, GSMUA_Achr10G11730_001, GSMUA_Achr10G11750_001, GSMUA_Achr10G11770_001, GSMUA_Achr10G11810_001, GSMUA_Achr10G11820_001, GSMUA_Achr10G11830_001, GSMUA_Achr10G11870_001, GSMUA_Achr10G11880_001, GSMUA_Achr10G11890_001, GSMUA_Achr10G11910_001, GSMUA_Achr10G11980_001, GSMUA_Achr10G12010_001, GSMUA_Achr10G12070_001, GSMUA_Achr10G12080_001, GSMUA_Achr10G12120_001, GSMUA_Achr10G12130_001, GSMUA_Achr10G12170_001, GSMUA_Achr10G12200_001, GSMUA_Achr10G12280_001, GSMUA_Achr10G12310_001, GSMUA_Achr10G12330_001, GSMUA_Achr10G12340_001,
GSMUA_Achr10G12350_001, GSMUA_Achr10G12360_001, GSMUA_Achr10G12400_001, GSMUA_Achr10G12410_001, GSMUA_Achr10G12420_001, GSMUA_Achr10G12430_001, GSMUA_Achr10G12480_001, GSMUA_Achr10G12490_001, GSMUA_Achr10G12510_001, GSMUA_Achr10G12550_001, GSMUA_Achr10G12580_001, GSMUA_Achr10G12590_001, GSMUA_Achr10G12660_001, GSMUA_Achr10G12690_001, GSMUA_Achr10G12720_001, GSMUA_Achr10G12770_001, GSMUA_Achr10G12820_001, GSMUA_Achr10G12830_001, GSMUA_Achr10G12890_001, GSMUA_Achr10G12920_001, GSMUA_Achr10G12960_001, GSMUA_Achr10G12970_001, GSMUA_Achr10G13000_001, GSMUA_Achr10G13040_001, GSMUA_Achr10G13060_001,
GSMUA_Achr10G13070_001, GSMUA_Achr10G13080_001, GSMUA_Achr10G13100_001, GSMUA_Achr10G13110_001, GSMUA_Achr10G13120_001, GSMUA_Achr10G13140_001, GSMUA_Achr10G13210_001, GSMUA_Achr10G13220_001, GSMUA_Achr10G13270_001, GSMUA_Achr10G13320_001, GSMUA_Achr10G13340_001, GSMUA_Achr10G13370_001, GSMUA_Achr10G13390_001, GSMUA_Achr10G13400_001, GSMUA_Achr10G13590_001, GSMUA_Achr10G13600_001, GSMUA_Achr10G13610_001, GSMUA_Achr10G13620_001, GSMUA_Achr10G13640_001, GSMUA_Achr10G13660_001, GSMUA_Achr10G13670_001, GSMUA_Achr10G13710_001, GSMUA_Achr10G13720_001, GSMUA_Achr10G13730_001, GSMUA_Achr10G13770_001,
GSMUA_Achr10G13780_001, GSMUA_Achr10G13790_001, GSMUA_Achr10G13810_001, GSMUA_Achr10G13840_001, GSMUA_Achr10G13890_001, GSMUA_Achr10G13960_001, GSMUA_Achr10G13970_001, GSMUA_Achr10G14030_001, GSMUA_Achr10G14060_001, GSMUA_Achr10G14070_001, GSMUA_Achr10G14080_001, GSMUA_Achr10G14090_001, GSMUA_Achr10G14100_001, GSMUA_Achr10G14110_001, GSMUA_Achr10G14140_001, GSMUA_Achr10G14160_001, GSMUA_Achr10G14250_001, GSMUA_Achr10G14270_001, GSMUA_Achr10G14280_001, GSMUA_Achr10G14340_001, GSMUA_Achr10G14350_001, GSMUA_Achr10G14360_001, GSMUA_Achr10G14370_001, GSMUA_Achr10G14380_001, GSMUA_Achr10G14410_001,
GSMUA_Achr10G14460_001, GSMUA_Achr10G14480_001, GSMUA_Achr10G14500_001, GSMUA_Achr10G14510_001, GSMUA_Achr10G14530_001, GSMUA_Achr10G14540_001, GSMUA_Achr10G14570_001, GSMUA_Achr10G14600_001, GSMUA_Achr10G14610_001, GSMUA_Achr10G14630_001, GSMUA_Achr10G14640_001, GSMUA_Achr10G14650_001, GSMUA_Achr10G14670_001, GSMUA_Achr10G14680_001, GSMUA_Achr10G14730_001, GSMUA_Achr10G14780_001, GSMUA_Achr10G14810_001, GSMUA_Achr10G14820_001, GSMUA_Achr10G15000_001, GSMUA_Achr10G15040_001, GSMUA_Achr10G15090_001, GSMUA_Achr10G15100_001, GSMUA_Achr10G15110_001, GSMUA_Achr10G15150_001, GSMUA_Achr10G15180_001,
GSMUA_Achr10G15210_001, GSMUA_Achr10G15240_001, GSMUA_Achr10G15270_001, GSMUA_Achr10G15280_001, GSMUA_Achr10G15290_001, GSMUA_Achr10G15330_001, GSMUA_Achr10G15350_001, GSMUA_Achr10G15440_001, GSMUA_Achr10G15500_001, GSMUA_Achr10G15510_001, GSMUA_Achr10G15570_001, GSMUA_Achr10G15650_001, GSMUA_Achr10G15660_001, GSMUA_Achr10G15680_001, GSMUA_Achr10G15720_001, GSMUA_Achr10G15780_001, GSMUA_Achr10G15790_001, GSMUA_Achr10G15830_001, GSMUA_Achr10G15850_001, GSMUA_Achr10G15880_001, GSMUA_Achr10G15890_001, GSMUA_Achr10G15900_001, GSMUA_Achr10G15940_001, GSMUA_Achr10G16000_001, GSMUA_Achr10G16010_001,
GSMUA_Achr10G16020_001, GSMUA_Achr10G16040_001, GSMUA_Achr10G16060_001, GSMUA_Achr10G16070_001, GSMUA_Achr10G16100_001, GSMUA_Achr10G16110_001, GSMUA_Achr10G16160_001, GSMUA_Achr10G16170_001, GSMUA_Achr10G16200_001, GSMUA_Achr10G16210_001, GSMUA_Achr10G16220_001, GSMUA_Achr10G16250_001, GSMUA_Achr10G16330_001, GSMUA_Achr10G16340_001, GSMUA_Achr10G16350_001, GSMUA_Achr10G16390_001, GSMUA_Achr10G16400_001, GSMUA_Achr10G16440_001, GSMUA_Achr10G16460_001, GSMUA_Achr10G16490_001, GSMUA_Achr10G16500_001, GSMUA_Achr10G16530_001, GSMUA_Achr10G16610_001, GSMUA_Achr10G16630_001, GSMUA_Achr10G16670_001,
GSMUA_Achr10G16740_001, GSMUA_Achr10G16750_001, GSMUA_Achr10G16760_001, GSMUA_Achr10G16790_001, GSMUA_Achr10G16800_001, GSMUA_Achr10G16810_001, GSMUA_Achr10G16830_001, GSMUA_Achr10G16840_001, GSMUA_Achr10G16870_001, GSMUA_Achr10G16900_001, GSMUA_Achr10G17050_001, GSMUA_Achr10G17070_001, GSMUA_Achr10G17120_001, GSMUA_Achr10G17130_001, GSMUA_Achr10G17150_001, GSMUA_Achr10G17160_001, GSMUA_Achr10G17190_001, GSMUA_Achr10G17220_001, GSMUA_Achr10G17230_001, GSMUA_Achr10G17250_001, GSMUA_Achr10G17260_001, GSMUA_Achr10G17310_001, GSMUA_Achr10G17320_001, GSMUA_Achr10G17360_001, GSMUA_Achr10G17370_001,
GSMUA_Achr10G17410_001, GSMUA_Achr10G17420_001, GSMUA_Achr10G17430_001, GSMUA_Achr10G17450_001, GSMUA_Achr10G17470_001, GSMUA_Achr10G17480_001, GSMUA_Achr10G17530_001, GSMUA_Achr10G17550_001, GSMUA_Achr10G17560_001, GSMUA_Achr10G17570_001, GSMUA_Achr10G17580_001, GSMUA_Achr10G17590_001, GSMUA_Achr10G17600_001, GSMUA_Achr10G17620_001, GSMUA_Achr10G17630_001, GSMUA_Achr10G17660_001, GSMUA_Achr10G17670_001, GSMUA_Achr10G17690_001, GSMUA_Achr10G17700_001, GSMUA_Achr10G17720_001, GSMUA_Achr10G17740_001, GSMUA_Achr10G17760_001, GSMUA_Achr10G17770_001, GSMUA_Achr10G17790_001, GSMUA_Achr10G17810_001,
GSMUA_Achr10G17840_001, GSMUA_Achr10G17850_001, GSMUA_Achr10G17860_001, GSMUA_Achr10G17870_001, GSMUA_Achr10G17910_001, GSMUA_Achr10G17940_001, GSMUA_Achr10G17960_001, GSMUA_Achr10G18000_001, GSMUA_Achr10G18020_001, GSMUA_Achr10G18070_001, GSMUA_Achr10G18080_001, GSMUA_Achr10G18090_001, GSMUA_Achr10G18140_001, GSMUA_Achr10G18150_001, GSMUA_Achr10G18170_001, GSMUA_Achr10G18190_001, GSMUA_Achr10G18200_001, GSMUA_Achr10G18210_001, GSMUA_Achr10G18220_001, GSMUA_Achr10G18300_001, GSMUA_Achr10G18370_001, GSMUA_Achr10G18390_001, GSMUA_Achr10G18410_001, GSMUA_Achr10G18440_001, GSMUA_Achr10G18450_001,
GSMUA_Achr10G18460_001, GSMUA_Achr10G18470_001, GSMUA_Achr10G18510_001, GSMUA_Achr10G18540_001, GSMUA_Achr10G18550_001, GSMUA_Achr10G18640_001, GSMUA_Achr10G18660_001, GSMUA_Achr10G18670_001, GSMUA_Achr10G18680_001, GSMUA_Achr10G18710_001, GSMUA_Achr10G18720_001, GSMUA_Achr10G18770_001, GSMUA_Achr10G18780_001, GSMUA_Achr10G18800_001, GSMUA_Achr10G18820_001, GSMUA_Achr10G18840_001, GSMUA_Achr10G18860_001, GSMUA_Achr10G18880_001, GSMUA_Achr10G18910_001, GSMUA_Achr10G18920_001, GSMUA_Achr10G18960_001, GSMUA_Achr10G18970_001, GSMUA_Achr10G18980_001, GSMUA_Achr10G19020_001, GSMUA_Achr10G19030_001,
GSMUA_Achr10G19040_001, GSMUA_Achr10G19060_001, GSMUA_Achr10G19140_001, GSMUA_Achr10G19170_001, GSMUA_Achr10G19180_001, GSMUA_Achr10G19190_001, GSMUA_Achr10G19230_001, GSMUA_Achr10G19240_001, GSMUA_Achr10G19290_001, GSMUA_Achr10G19300_001, GSMUA_Achr10G19330_001, GSMUA_Achr10G19390_001, GSMUA_Achr10G19460_001, GSMUA_Achr10G19470_001, GSMUA_Achr10G19560_001, GSMUA_Achr10G19570_001, GSMUA_Achr10G19590_001, GSMUA_Achr10G19600_001, GSMUA_Achr10G19640_001, GSMUA_Achr10G19740_001, GSMUA_Achr10G19850_001, GSMUA_Achr10G19860_001, GSMUA_Achr10G19870_001, GSMUA_Achr10G19890_001, GSMUA_Achr10G19970_001,
GSMUA_Achr10G20060_001, GSMUA_Achr10G20080_001, GSMUA_Achr10G20110_001, GSMUA_Achr10G20150_001, GSMUA_Achr10G20170_001, GSMUA_Achr10G20180_001, GSMUA_Achr10G20190_001, GSMUA_Achr10G20210_001, GSMUA_Achr10G20220_001, GSMUA_Achr10G20230_001, GSMUA_Achr10G20250_001, GSMUA_Achr10G20260_001, GSMUA_Achr10G20300_001, GSMUA_Achr10G20340_001, GSMUA_Achr10G20410_001, GSMUA_Achr10G20420_001, GSMUA_Achr10G20430_001, GSMUA_Achr10G20460_001, GSMUA_Achr10G20470_001, GSMUA_Achr10G20530_001, GSMUA_Achr10G20540_001, GSMUA_Achr10G20550_001, GSMUA_Achr10G20560_001, GSMUA_Achr10G20620_001, GSMUA_Achr10G20640_001,
GSMUA_Achr10G20670_001, GSMUA_Achr10G20680_001, GSMUA_Achr10G20710_001, GSMUA_Achr10G20770_001, GSMUA_Achr10G20790_001, GSMUA_Achr10G20810_001, GSMUA_Achr10G20820_001, GSMUA_Achr10G20840_001, GSMUA_Achr10G20860_001, GSMUA_Achr10G20920_001, GSMUA_Achr10G20930_001, GSMUA_Achr10G20950_001, GSMUA_Achr10G20960_001, GSMUA_Achr10G20972_001, GSMUA_Achr10G21000_001, GSMUA_Achr10G21030_001, GSMUA_Achr10G21110_001, GSMUA_Achr10G21120_001, GSMUA_Achr10G21130_001, GSMUA_Achr10G21150_001, GSMUA_Achr10G21190_001, GSMUA_Achr10G21200_001, GSMUA_Achr10G21220_001, GSMUA_Achr10G21230_001, GSMUA_Achr10G21240_001,
GSMUA_Achr10G21250_001, GSMUA_Achr10G21280_001, GSMUA_Achr10G21300_001, GSMUA_Achr10G21350_001, GSMUA_Achr10G21430_001, GSMUA_Achr10G21440_001, GSMUA_Achr10G21450_001, GSMUA_Achr10G21470_001, GSMUA_Achr10G21510_001, GSMUA_Achr10G21540_001, GSMUA_Achr10G21550_001, GSMUA_Achr10G21570_001, GSMUA_Achr10G21580_001, GSMUA_Achr10G21620_001, GSMUA_Achr10G21630_001, GSMUA_Achr10G21650_001, GSMUA_Achr10G21670_001, GSMUA_Achr10G21710_001, GSMUA_Achr10G21720_001, GSMUA_Achr10G21770_001, GSMUA_Achr10G21780_001, GSMUA_Achr10G21790_001, GSMUA_Achr10G21860_001, GSMUA_Achr10G21910_001, GSMUA_Achr10G21920_001,
GSMUA_Achr10G21940_001, GSMUA_Achr10G21960_001, GSMUA_Achr10G21980_001, GSMUA_Achr10G22000_001, GSMUA_Achr10G22030_001, GSMUA_Achr10G22040_001, GSMUA_Achr10G22060_001, GSMUA_Achr10G22130_001, GSMUA_Achr10G22190_001, GSMUA_Achr10G22230_001, GSMUA_Achr10G22290_001, GSMUA_Achr10G22320_001, GSMUA_Achr10G22340_001, GSMUA_Achr10G22352_001, GSMUA_Achr10G22360_001, GSMUA_Achr10G22370_001, GSMUA_Achr10G22380_001, GSMUA_Achr10G22410_001, GSMUA_Achr10G22420_001, GSMUA_Achr10G22430_001, GSMUA_Achr10G22460_001, GSMUA_Achr10G22470_001, GSMUA_Achr10G22520_001, GSMUA_Achr10G22530_001, GSMUA_Achr10G22570_001,
GSMUA_Achr10G22590_001, GSMUA_Achr10G22610_001, GSMUA_Achr10G22630_001, GSMUA_Achr10G22660_001, GSMUA_Achr10G22740_001, GSMUA_Achr10G22780_001, GSMUA_Achr10G22790_001, GSMUA_Achr10G22820_001, GSMUA_Achr10G22830_001, GSMUA_Achr10G22850_001, GSMUA_Achr10G22860_001, GSMUA_Achr10G22870_001, GSMUA_Achr10G22900_001, GSMUA_Achr10G22910_001, GSMUA_Achr10G23030_001, GSMUA_Achr10G23110_001, GSMUA_Achr10G23180_001, GSMUA_Achr10G23190_001, GSMUA_Achr10G23210_001, GSMUA_Achr10G23230_001, GSMUA_Achr10G23270_001, GSMUA_Achr10G23320_001, GSMUA_Achr10G23370_001, GSMUA_Achr10G23390_001, GSMUA_Achr10G23400_001,
GSMUA_Achr10G23410_001, GSMUA_Achr10G23490_001, GSMUA_Achr10G23500_001, GSMUA_Achr10G23580_001, GSMUA_Achr10G23630_001, GSMUA_Achr10G23700_001, GSMUA_Achr10G23710_001, GSMUA_Achr10G23730_001, GSMUA_Achr10G23760_001, GSMUA_Achr10G23780_001, GSMUA_Achr10G23790_001, GSMUA_Achr10G23820_001, GSMUA_Achr10G23840_001, GSMUA_Achr10G23850_001, GSMUA_Achr10G23860_001, GSMUA_Achr10G23890_001, GSMUA_Achr10G23900_001, GSMUA_Achr10G23920_001, GSMUA_Achr10G23980_001, GSMUA_Achr10G24052_001, GSMUA_Achr10G24060_001, GSMUA_Achr10G24070_001, GSMUA_Achr10G24100_001, GSMUA_Achr10G24120_001, GSMUA_Achr10G24130_001,
GSMUA_Achr10G24140_001, GSMUA_Achr10G24170_001, GSMUA_Achr10G24220_001, GSMUA_Achr10G24250_001, GSMUA_Achr10G24280_001, GSMUA_Achr10G24300_001, GSMUA_Achr10G24320_001, GSMUA_Achr10G24330_001, GSMUA_Achr10G24350_001, GSMUA_Achr10G24370_001, GSMUA_Achr10G24380_001, GSMUA_Achr10G24410_001, GSMUA_Achr10G24430_001, GSMUA_Achr10G24440_001, GSMUA_Achr10G24480_001, GSMUA_Achr10G24510_001, GSMUA_Achr10G24520_001, GSMUA_Achr10G24530_001, GSMUA_Achr10G24540_001, GSMUA_Achr10G24570_001, GSMUA_Achr10G24580_001, GSMUA_Achr10G24610_001, GSMUA_Achr10G24630_001, GSMUA_Achr10G24640_001, GSMUA_Achr10G24670_001,
GSMUA_Achr10G24680_001, GSMUA_Achr10G24720_001, GSMUA_Achr10G24760_001, GSMUA_Achr10G24770_001, GSMUA_Achr10G24790_001, GSMUA_Achr10G24810_001, GSMUA_Achr10G24840_001, GSMUA_Achr10G24850_001, GSMUA_Achr10G24910_001, GSMUA_Achr10G24960_001, GSMUA_Achr10G25020_001, GSMUA_Achr10G25050_001, GSMUA_Achr10G25060_001, GSMUA_Achr10G25100_001, GSMUA_Achr10G25160_001, GSMUA_Achr10G25190_001, GSMUA_Achr10G25200_001, GSMUA_Achr10G25230_001, GSMUA_Achr10G25240_001, GSMUA_Achr10G25320_001, GSMUA_Achr10G25340_001, GSMUA_Achr10G25370_001, GSMUA_Achr10G25400_001, GSMUA_Achr10G25410_001, GSMUA_Achr10G25430_001,
GSMUA_Achr10G25450_001, GSMUA_Achr10G25480_001, GSMUA_Achr10G25500_001, GSMUA_Achr10G25520_001, GSMUA_Achr10G25530_001, GSMUA_Achr10G25540_001, GSMUA_Achr10G25580_001, GSMUA_Achr10G25610_001, GSMUA_Achr10G25650_001, GSMUA_Achr10G25660_001, GSMUA_Achr10G25670_001, GSMUA_Achr10G25710_001, GSMUA_Achr10G25713_001, GSMUA_Achr10G25740_001, GSMUA_Achr10G25790_001, GSMUA_Achr10G25800_001, GSMUA_Achr10G25820_001, GSMUA_Achr10G25860_001, GSMUA_Achr10G25880_001, GSMUA_Achr10G25890_001, GSMUA_Achr10G25910_001, GSMUA_Achr10G25920_001, GSMUA_Achr10G25960_001, GSMUA_Achr10G25970_001, GSMUA_Achr10G25980_001,
GSMUA_Achr10G25990_001, GSMUA_Achr10G26000_001, GSMUA_Achr10G26050_001, GSMUA_Achr10G26090_001, GSMUA_Achr10G26100_001, GSMUA_Achr10G26110_001, GSMUA_Achr10G26130_001, GSMUA_Achr10G26140_001, GSMUA_Achr10G26160_001, GSMUA_Achr10G26190_001, GSMUA_Achr10G26200_001, GSMUA_Achr10G26220_001, GSMUA_Achr10G26270_001, GSMUA_Achr10G26280_001, GSMUA_Achr10G26320_001, GSMUA_Achr10G26340_001, GSMUA_Achr10G26350_001, GSMUA_Achr10G26360_001, GSMUA_Achr10G26400_001, GSMUA_Achr10G26420_001, GSMUA_Achr10G26440_001, GSMUA_Achr10G26480_001, GSMUA_Achr10G26490_001, GSMUA_Achr10G26570_001, GSMUA_Achr10G26620_001,
GSMUA_Achr10G26640_001, GSMUA_Achr10G26660_001, GSMUA_Achr10G26680_001, GSMUA_Achr10G26682_001, GSMUA_Achr10G26690_001, GSMUA_Achr10G26730_001, GSMUA_Achr10G26810_001, GSMUA_Achr10G26840_001, GSMUA_Achr10G26850_001, GSMUA_Achr10G26860_001, GSMUA_Achr10G26900_001, GSMUA_Achr10G26910_001, GSMUA_Achr10G26960_001, GSMUA_Achr10G27010_001, GSMUA_Achr10G27020_001, GSMUA_Achr10G27030_001, GSMUA_Achr10G27050_001, GSMUA_Achr10G27140_001, GSMUA_Achr10G27180_001, GSMUA_Achr10G27260_001, GSMUA_Achr10G27270_001, GSMUA_Achr10G27290_001, GSMUA_Achr10G27310_001, GSMUA_Achr10G27320_001, GSMUA_Achr10G27360_001,
GSMUA_Achr10G27380_001, GSMUA_Achr10G27400_001, GSMUA_Achr10G27420_001, GSMUA_Achr10G27450_001, GSMUA_Achr10G27500_001, GSMUA_Achr10G27510_001, GSMUA_Achr10G27520_001, GSMUA_Achr10G27530_001, GSMUA_Achr10G27540_001, GSMUA_Achr10G27580_001, GSMUA_Achr10G27630_001, GSMUA_Achr10G27640_001, GSMUA_Achr10G27680_001, GSMUA_Achr10G27690_001, GSMUA_Achr10G27770_001, GSMUA_Achr10G27780_001, GSMUA_Achr10G27810_001, GSMUA_Achr10G27850_001, GSMUA_Achr10G27870_001, GSMUA_Achr10G27880_001, GSMUA_Achr10G27910_001, GSMUA_Achr10G27940_001, GSMUA_Achr10G27950_001, GSMUA_Achr10G27960_001, GSMUA_Achr10G27980_001,
GSMUA_Achr10G28010_001, GSMUA_Achr10G28040_001, GSMUA_Achr10G28060_001, GSMUA_Achr10G28220_001, GSMUA_Achr10G28240_001, GSMUA_Achr10G28270_001, GSMUA_Achr10G28330_001, GSMUA_Achr10G28340_001, GSMUA_Achr10G28350_001, GSMUA_Achr10G28370_001, GSMUA_Achr10G28410_001, GSMUA_Achr10G28430_001, GSMUA_Achr10G28440_001, GSMUA_Achr10G28450_001, GSMUA_Achr10G28470_001, GSMUA_Achr10G28490_001, GSMUA_Achr10G28510_001, GSMUA_Achr10G28520_001, GSMUA_Achr10G28590_001, GSMUA_Achr10G28650_001, GSMUA_Achr10G28660_001, GSMUA_Achr10G28700_001, GSMUA_Achr10G28740_001, GSMUA_Achr10G28780_001, GSMUA_Achr10G28800_001,
GSMUA_Achr10G28860_001, GSMUA_Achr10G28880_001, GSMUA_Achr10G28890_001, GSMUA_Achr10G28900_001, GSMUA_Achr10G28920_001, GSMUA_Achr10G28940_001, GSMUA_Achr10G28950_001, GSMUA_Achr10G28980_001, GSMUA_Achr10G29030_001, GSMUA_Achr10G29050_001, GSMUA_Achr10G29070_001, GSMUA_Achr10G29080_001, GSMUA_Achr10G29122_001, GSMUA_Achr10G29126_001, GSMUA_Achr10G29130_001, GSMUA_Achr10G29170_001, GSMUA_Achr10G29180_001, GSMUA_Achr10G29190_001, GSMUA_Achr10G29240_001, GSMUA_Achr10G29280_001, GSMUA_Achr10G29350_001, GSMUA_Achr10G29380_001, GSMUA_Achr10G29390_001, GSMUA_Achr10G29402_001, GSMUA_Achr10G29450_001,
GSMUA_Achr10G29470_001, GSMUA_Achr10G29530_001, GSMUA_Achr10G29540_001, GSMUA_Achr10G29550_001, GSMUA_Achr10G29552_001, GSMUA_Achr10G29570_001, GSMUA_Achr10G29600_001, GSMUA_Achr10G29610_001, GSMUA_Achr10G29620_001, GSMUA_Achr10G29630_001, GSMUA_Achr10G29650_001, GSMUA_Achr10G29660_001, GSMUA_Achr10G29690_001, GSMUA_Achr10G29750_001, GSMUA_Achr10G29770_001, GSMUA_Achr10G29780_001, GSMUA_Achr10G29790_001, GSMUA_Achr10G29830_001, GSMUA_Achr10G29840_001, GSMUA_Achr10G29850_001, GSMUA_Achr10G29870_001, GSMUA_Achr10G29900_001, GSMUA_Achr10G29920_001, GSMUA_Achr10G29980_001, GSMUA_Achr10G29990_001,
GSMUA_Achr10G30050_001, GSMUA_Achr10G30070_001, GSMUA_Achr10G30080_001, GSMUA_Achr10G30090_001, GSMUA_Achr10G30120_001, GSMUA_Achr10G30130_001, GSMUA_Achr10G30160_001, GSMUA_Achr10G30170_001, GSMUA_Achr10G30200_001, GSMUA_Achr10G30210_001, GSMUA_Achr10G30250_001, GSMUA_Achr10G30260_001, GSMUA_Achr10G30290_001, GSMUA_Achr10G30300_001, GSMUA_Achr10G30330_001, GSMUA_Achr10G30360_001, GSMUA_Achr10G30370_001, GSMUA_Achr10G30380_001, GSMUA_Achr10G30390_001, GSMUA_Achr10G30460_001, GSMUA_Achr10G30470_001, GSMUA_Achr10G30480_001, GSMUA_Achr10G30500_001, GSMUA_Achr10G30520_001, GSMUA_Achr10G30530_001,
GSMUA_Achr10G30550_001, GSMUA_Achr10G30570_001, GSMUA_Achr10G30610_001, GSMUA_Achr10G30650_001, GSMUA_Achr10G30660_001, GSMUA_Achr10G30680_001, GSMUA_Achr10G30690_001, GSMUA_Achr10G30710_001, GSMUA_Achr10G30730_001, GSMUA_Achr10G30780_001, GSMUA_Achr10G30790_001, GSMUA_Achr10G30800_001, GSMUA_Achr10G30850_001, GSMUA_Achr10G30900_001, GSMUA_Achr10G30910_001, GSMUA_Achr10G30970_001, GSMUA_Achr10G30990_001, GSMUA_Achr10G31050_001, GSMUA_Achr10G31060_001, GSMUA_Achr10G31070_001, GSMUA_Achr10G31100_001, GSMUA_Achr10G31120_001, GSMUA_Achr10G31130_001, GSMUA_Achr10G31150_001, GSMUA_Achr10G31170_001,
GSMUA_Achr10G31210_001, GSMUA_Achr10G31220_001, GSMUA_Achr10G31250_001, GSMUA_Achr10G31300_001, GSMUA_Achr10G31310_001, GSMUA_Achr10G31330_001, GSMUA_Achr10G31370_001, GSMUA_Achr10G31400_001, GSMUA_Achr10G31460_001, GSMUA_Achr10G31500_001, GSMUA_Achr10G31540_001, GSMUA_Achr11G00020_001, GSMUA_Achr11G00040_001, GSMUA_Achr11G00080_001, GSMUA_Achr11G00090_001, GSMUA_Achr11G00100_001, GSMUA_Achr11G00150_001, GSMUA_Achr11G00160_001, GSMUA_Achr11G00170_001, GSMUA_Achr11G00240_001, GSMUA_Achr11G00260_001, GSMUA_Achr11G00320_001, GSMUA_Achr11G00340_001, GSMUA_Achr11G00360_001, GSMUA_Achr11G00390_001,
GSMUA_Achr11G00400_001, GSMUA_Achr11G00410_001, GSMUA_Achr11G00420_001, GSMUA_Achr11G00440_001, GSMUA_Achr11G00470_001, GSMUA_Achr11G00480_001, GSMUA_Achr11G00490_001, GSMUA_Achr11G00500_001, GSMUA_Achr11G00510_001, GSMUA_Achr11G00520_001, GSMUA_Achr11G00540_001, GSMUA_Achr11G00570_001, GSMUA_Achr11G00600_001, GSMUA_Achr11G00610_001, GSMUA_Achr11G00670_001, GSMUA_Achr11G00700_001, GSMUA_Achr11G00720_001, GSMUA_Achr11G00760_001, GSMUA_Achr11G00770_001, GSMUA_Achr11G00800_001, GSMUA_Achr11G00830_001, GSMUA_Achr11G00840_001, GSMUA_Achr11G00850_001, GSMUA_Achr11G00860_001, GSMUA_Achr11G00870_001,
GSMUA_Achr11G00890_001, GSMUA_Achr11G00910_001, GSMUA_Achr11G00940_001, GSMUA_Achr11G00960_001, GSMUA_Achr11G00980_001, GSMUA_Achr11G00990_001, GSMUA_Achr11G01000_001, GSMUA_Achr11G01010_001, GSMUA_Achr11G01020_001, GSMUA_Achr11G01050_001, GSMUA_Achr11G01060_001, GSMUA_Achr11G01070_001, GSMUA_Achr11G01090_001, GSMUA_Achr11G01130_001, GSMUA_Achr11G01140_001, GSMUA_Achr11G01160_001, GSMUA_Achr11G01170_001, GSMUA_Achr11G01190_001, GSMUA_Achr11G01200_001, GSMUA_Achr11G01220_001, GSMUA_Achr11G01260_001, GSMUA_Achr11G01270_001, GSMUA_Achr11G01310_001, GSMUA_Achr11G01320_001, GSMUA_Achr11G01340_001
